Organism: Lepidopterella palustris CBS 459.81. Proteins placed by automatic annotation (unreviewed entries).

Sub-pathway: acetyl-CoA from acetate
Step 1 of 2: acetate kinase (EC 2.7.2.1). Genes: K432DRAFT_445582 (A0A8E2E485)
  acetate + ATP = acetyl phosphate + ADP [RHEA:11352]

Pathway: acetyl-CoA biosynthesis (metabolic intermediate biosynthesis) in Lepidopterella palustris CBS 459.81.
